A KEGG organism pathway
Organism: Klebsiella aerogenes KCTC 2190 (Prokaryotes > Bacteria > Enterobacteria > Klebsiella)
Projected from a reference pathway through KEGG orthologs, so not all of it need apply to this organism.

[Genes]
* tolC (EAE_03595): outer membrane channel protein [K12340]
* secD (EAE_12505): preprotein translocase subunit SecD [K03072]
* secF (EAE_12510): preprotein translocase subunit SecF [K03074]
* secE (EAE_08095): preprotein translocase subunit SecE [K03073]
* secG (EAE_04310): preprotein translocase subunit SecG [K03075]
* secY (EAE_04855): preprotein translocase subunit SecY [K03076]
* yajC (EAE_12500): preprotein translocase subunit YajC [K03210]
* EAE_07055: membrane protein insertase [K03217]
* EAE_11300: preprotein translocase subunit SecA [K03070; EC 7.4.2.8]
* EAE_11295: SecA regulator SecM [K13301]
* EAE_05535: signal recognition particle-docking protein FtsY [K03110]
* EAE_06255: preprotein translocase subunit SecB [K03071]
* EAE_01115: signal recognition particle protein [K03106; EC 3.6.5.4]
* tatA (EAE_08010): twin arginine translocase protein A [K03116]
* EAE_08015: sec-independent translocase [K03117]
* EAE_08020: twin-arginine protein translocation system subunit TatC [K03118]
* tatE (EAE_13820): twin arginine translocase protein E [K03425]
* EAE_15945: Rhs element Vgr protein [K11904]
* EAE_19330: hypothetical protein [K11904]
* EAE_21890: hypothetical protein [K11904]
* EAE_21985: Rhs element Vgr protein [K11904]
* EAE_03230: Protein hcp1 [K11903]
* EAE_19400: type VI secretion system secreted protein Hcp [K11903]
* EAE_20755: type VI secretion system effector, Hcp1 family protein [K11903]
* EAE_19440: hypothetical protein [K11906]
* EAE_20690: hypothetical protein [K11906]
* EAE_21905: type VI secretion system protein VasD [K11906]
* EAE_19425: type VI secretion system protein ImpL [K11891]
* EAE_21920: hypothetical protein [K11891]
* EAE_19430: hypothetical protein [K11892]
* EAE_21995: hypothetical protein [K11892]
* EAE_19350: protein clpV1 [K11907]
* EAE_20750: type VI secretion ATPase, ClpV1 family protein [K11907]

The pathway described above: Bacterial secretion system - Klebsiella aerogenes KCTC 2190
KEGG pathway eae03070
Class: Environmental Information Processing > Membrane transport
